Organism: Equus caballus

Receptors in cell-cell communication lists:
- LEPR: listed by ConnectomeDB2025; inferred from the human pair; PMID 11344130

Ligand: APOD